# Brast02G172000 targets

Organism: Brachypodium stacei
Source: PlantRegMap
Method: promoter motif matches that lie in conserved elements or pass the FunTFBS conservation filter

Targets with a functional binding site (FunTFBS) (10):
Brast04G025000, Brast09G085500, Brast01G198800, Brast05G148300, Brast02G150300, Brast02G140600, Brast10G173000, Brast07G078300, Brast07G182700, Brast06G080700

Targets with a motif in a conserved element (55):
Brast01G010000, Brast01G039500, Brast01G068100, Brast01G080700, Brast01G080800, Brast01G122700, Brast01G123700, Brast01G141700, Brast01G141900, Brast01G146200, Brast01G196100, Brast02G004400, Brast02G004900, Brast02G062100, Brast02G096700, Brast02G113100, Brast02G187600, Brast02G197300, Brast02G198800, Brast02G367800, Brast02G370900, Brast03G101200, Brast03G237100, Brast03G241500, Brast04G049500,
Brast04G084700, Brast04G091000, Brast04G112500, Brast04G115500, Brast04G181300, Brast04G181600, Brast04G243800, Brast04G244700, Brast04G247100, Brast04G253700, Brast04G271000, Brast05G113900, Brast05G130200, Brast05G145800, Brast05G147700, Brast05G153700, Brast05G160800, Brast06G012800, Brast07G027000, Brast07G120100, Brast07G120300, Brast07G184300, Brast07G192000, Brast08G058900, Brast08G096100,
Brast08G107400, Brast08G193200, Brast09G066100, Brast09G263000, Brast10G140000
